Pathway: Cyanoamino acid metabolism - Rhodopirellula sp. P2
KEGG pathway rhoi00460
Organism: Rhodopirellula sp. P2 (Prokaryotes > Bacteria > Planctomycetota > Rhodopirellula)
The steps and any description are KEGG's general ones. This genome's genes are matched to them by orthology.
Only part of this genome's gene assignments is listed here.
Class: Metabolism > Metabolism of other amino acids

Reactions:
  L-Asparagine => L-Aspartate. L-Asparagine + H2O <=> L-Aspartate + Ammonia (R00485, EC 3.5.1.1). Catalysed by L-asparaginase / beta-aspartyl-peptidase: PSR62_07610.
  Glycine <=> L-Serine. 5,10-Methylenetetrahydrofolate + Glycine + H2O <=> Tetrahydrofolate + L-Serine (R00945, EC 2.1.2.1). Catalysed by glycine hydroxymethyltransferase: PSR62_11375.
